# Ether lipid metabolism - Lotus japonicus
KEGG pathway lja00565
Organism: Lotus japonicus (Eukaryotes > Plants > Eudicots > Pea family)
Projected from a reference pathway through KEGG orthologs, so not all of it need apply to this organism.
Class: Metabolism > Lipid metabolism

## Reactions
* O-1-Alk-1-enyl-2-acyl-sn-glycero-3-phosphoethanolamine => 1-(1-Alkenyl)-sn-glycero-3-phosphoethanolamine. O-1-Alk-1-enyl-2-acyl-sn-glycero-3-phosphoethanolamine + H2O <=> 1-(1-Alkenyl)-sn-glycero-3-phosphoethanolamine + Carboxylate (R07379, EC 3.1.1.4). Catalysed by secretory phospholipase A2: Lj2g3v0914160.1, Lj4g3v3015210.1, Lj5g3v0197020.1; TAG lipase / steryl ester hydrolase / phospholipase A2 / LPA acyltransferase: Lj1g3v4202350.1, Lj0g3v0247869.1, Lj0g3v0247879.1, Lj5g3v1806990.1.
* O-1-Alk-1-enyl-2-acyl-sn-glycero-3-phosphoethanolamine => 1-Alkenyl-2-acylglycerol. O-1-Alk-1-enyl-2-acyl-sn-glycero-3-phosphoethanolamine + H2O <=> 1-Alkenyl-2-acylglycerol + Ethanolamine phosphate (R07381, EC 3.1.4.3). Catalysed by phospholipase C: Lj0g3v0152469.1, Lj0g3v0241399.1, Lj6g3v0964670.1, Lj1g3v1500500.1.
* O-1-Alk-1-enyl-2-acyl-sn-glycero-3-phosphoethanolamine <=> 1-Alkenyl-2-acylglycerol. O-1-Alk-1-enyl-2-acyl-sn-glycero-3-phosphoethanolamine + CMP <=> 1-Alkenyl-2-acylglycerol + CDP-ethanolamine (R07384, EC 2.7.8.1). Catalysed by ethanolaminephosphotransferase: Lj4g3v0149480.2, Lj2g3v1196530.2, Lj2g3v1196530.3.
* O-1-Alk-1-enyl-2-acyl-sn-glycero-3-phosphoethanolamine => 2-Acyl-1-(1-alkenyl)-sn-glycero-3-phosphate. O-1-Alk-1-enyl-2-acyl-sn-glycero-3-phosphoethanolamine + H2O <=> 2-Acyl-1-(1-alkenyl)-sn-glycero-3-phosphate + Ethanolamine (R07385, EC 3.1.4.4). Catalysed by phospholipase D1/2: Lj0g3v0004479.1, Lj0g3v0060819.1, Lj2g3v1647880.1, Lj2g3v1659550.1, Lj5g3v1500430.1, Lj2g3v2003100.1, Lj3g3v0305820.1, Lj0g3v0335969.1, Lj0g3v0116389.1, Lj0g3v0057229.1, Lj0g3v0255459.1, Lj0g3v0101819.1, Lj1g3v1911660.1, Lj1g3v1911690.1, Lj6g3v1491480.1; phospholipase D3/4: Lj1g3v1815330.1.
* 1-Organyl-2-lyso-sn-glycero-3-phosphocholine => 2-Acetyl-1-alkyl-sn-glycero-3-phosphocholine. Acetyl-CoA + 1-Organyl-2-lyso-sn-glycero-3-phosphocholine <=> CoA + 2-Acetyl-1-alkyl-sn-glycero-3-phosphocholine (R03437, EC 2.3.1.67). Catalysed by lysophosphatidylcholine acyltransferase / lyso-PAF acetyltransferase: Lj5g3v0090530.1, Lj5g3v2297830.1, Lj5g3v2297830.2, Lj0g3v0333919.1; lysophospholipid acyltransferase: Lj4g3v1335330.1.
* 1-Organyl-2-lyso-sn-glycero-3-phosphocholine => 1-Radyl-2-acyl-sn-glycero-3-phosphocholine. Acyl-CoA + 1-Organyl-2-lyso-sn-glycero-3-phosphocholine <=> CoA + 1-Radyl-2-acyl-sn-glycero-3-phosphocholine (R03438, EC 2.3.1.23). Catalysed by lysophosphatidylcholine acyltransferase / lyso-PAF acetyltransferase: Lj5g3v0090530.1, Lj5g3v2297830.1, Lj5g3v2297830.2, Lj0g3v0333919.1.
* 1-Radyl-2-acyl-sn-glycero-3-phosphocholine => 1-Organyl-2-lyso-sn-glycero-3-phosphocholine. 1-Radyl-2-acyl-sn-glycero-3-phosphocholine + H2O <=> 1-Organyl-2-lyso-sn-glycero-3-phosphocholine + Carboxylate (R07387, EC 3.1.1.4). Catalysed by secretory phospholipase A2: Lj2g3v0914160.1, Lj4g3v3015210.1, Lj5g3v0197020.1; TAG lipase / steryl ester hydrolase / phospholipase A2 / LPA acyltransferase: Lj1g3v4202350.1, Lj0g3v0247869.1, Lj0g3v0247879.1, Lj5g3v1806990.1.
* 1-Alkyl-2-acylglycerol => 1-Alkyl-2-acylglycerophosphoethanolamine. CDP-ethanolamine + 1-Alkyl-2-acylglycerol <=> CMP + 1-Alkyl-2-acylglycerophosphoethanolamine (R06364, EC 2.7.8.1). Catalysed by ethanolaminephosphotransferase: Lj4g3v0149480.2, Lj2g3v1196530.2, Lj2g3v1196530.3.
